A KEGG organism pathway
Organism: Novosphingobium resinovorum (Prokaryotes > Bacteria > Alphaproteobacteria > Novosphingobium)
Derived from the reference map by orthology, which does not show that the pathway is active here.

## Reaction sequence 1
Step 1: Pyruvate + Thiamin diphosphate => 2-(alpha-Hydroxyethyl)thiamine diphosphate. Pyruvate + Thiamin diphosphate <=> 2-(alpha-Hydroxyethyl)thiamine diphosphate + CO2 (R00014, EC 1.2.4.1). Catalysed by pyruvate dehydrogenase E1 component subunit alpha: BES08_04335; pyruvate dehydrogenase E1 component subunit beta: BES08_04330; pyruvate dehydrogenase E1 component: BES08_22540.
Step 2: 2-(alpha-Hydroxyethyl)thiamine diphosphate + Enzyme N6-(lipoyl)lysine <=> [Dihydrolipoyllysine-residue acetyltransferase] S-acetyldihydrolipoyllysine + Thiamin diphosphate (R03270, EC 1.2.4.1). Catalysed by pyruvate dehydrogenase E1 component subunit alpha: BES08_04335; pyruvate dehydrogenase E1 component subunit beta: BES08_04330; pyruvate dehydrogenase E1 component: BES08_22540.
Step 3: [Dihydrolipoyllysine-residue acetyltransferase] S-acetyldihydrolipoyllysine => Acetyl-CoA + Enzyme N6-(dihydrolipoyl)lysine. Acetyl-CoA + Enzyme N6-(dihydrolipoyl)lysine <=> CoA + [Dihydrolipoyllysine-residue acetyltransferase] S-acetyldihydrolipoyllysine (R02569, EC 2.3.1.12). Catalysed by pyruvate dehydrogenase E2 component (dihydrolipoyllysine-residue acetyltransferase): BES08_18280, BES08_24665, BES08_03975, BES08_00900.
Alternative to steps 1-3: Pyruvate => Acetyl-CoA. Pyruvate + CoA + NAD+ <=> Acetyl-CoA + CO2 + NADH + H+ (R00209, EC 1.2.1.104). Catalysed by pyruvate dehydrogenase E1 component subunit alpha: BES08_04335; pyruvate dehydrogenase E1 component subunit beta: BES08_04330; pyruvate dehydrogenase E1 component: BES08_22540; dihydrolipoyl dehydrogenase: BES08_09070, BES08_03990; pyruvate dehydrogenase E2 component (dihydrolipoyllysine-residue acetyltransferase): BES08_18280, BES08_24665, BES08_03975, BES08_00900.
Step 4: Enzyme N6-(dihydrolipoyl)lysine <=> Enzyme N6-(lipoyl)lysine. Enzyme N6-(dihydrolipoyl)lysine + NAD+ <=> Enzyme N6-(lipoyl)lysine + NADH + H+ (R07618, EC 1.8.1.4). Catalysed by dihydrolipoyl dehydrogenase: BES08_09070, BES08_03990.

## Reaction sequence 2
Step 1: Octanoyl-[acp] => [Lipoyl-carrier protein E2]-N6-octanoyl-L-lysine. Octanoyl-[acp] + Lipoyl-carrier protein E2 <=> [Lipoyl-carrier protein E2]-N6-octanoyl-L-lysine + Acyl-carrier protein (R12427, EC 2.3.1.181). Catalysed by lipoyl(octanoyl) transferase: BES08_10310.
Step 2: [Lipoyl-carrier protein E2]-N6-octanoyl-L-lysine => Enzyme N6-(dihydrolipoyl)lysine. [Lipoyl-carrier protein E2]-N6-octanoyl-L-lysine + [Fe-S] cluster scaffold protein carrying a [4Fe-4S]2+ cluster + 2 S-Adenosyl-L-methionine + 2 Reduced [2Fe-2S] ferredoxin + 8 H+ <=> Enzyme N6-(dihydrolipoyl)lysine + [Fe-S] cluster scaffold protein + 2 Hydrogen sulfide + 4 Fe2+ + 2 L-Methionine + 2 5'-Deoxyadenosine + 2 Oxidized [2Fe-2S] ferredoxin (R12423, EC 2.8.1.8). Catalysed by lipoyl synthase: BES08_04285.
Step 3: From the substrate of step 1: Octanoyl-[acp] => [Glycine cleavage system H]-N6-octanoyl-L-lysine. Octanoyl-[acp] + Glycine cleavage system H <=> [Glycine cleavage system H]-N6-octanoyl-L-lysine + Acyl-carrier protein (R12428, EC 2.3.1.181). Catalysed by lipoyl(octanoyl) transferase: BES08_10310.
Step 4: [Glycine cleavage system H]-N6-octanoyl-L-lysine => Dihydrolipoylprotein. [Glycine cleavage system H]-N6-octanoyl-L-lysine + [Fe-S] cluster scaffold protein carrying a [4Fe-4S]2+ cluster + 2 S-Adenosyl-L-methionine + 2 Reduced [2Fe-2S] ferredoxin + 8 H+ <=> Dihydrolipoylprotein + [Fe-S] cluster scaffold protein + 2 Hydrogen sulfide + 4 Fe2+ + 2 L-Methionine + 2 5'-Deoxyadenosine + 2 Oxidized [2Fe-2S] ferredoxin (R12424, EC 2.8.1.8). Catalysed by lipoyl synthase: BES08_04285.

## Reaction sequence 3
Step 1: Glycine + Lipoylprotein <=> [Protein]-S8-aminomethyldihydrolipoyllysine + CO2 (R03425, EC 1.4.4.2). Catalysed by glycine cleavage system P protein (glycine dehydrogenase) subunit 1: BES08_04430; glycine cleavage system P protein (glycine dehydrogenase) subunit 2: BES08_04425.
Step 2: [Protein]-S8-aminomethyldihydrolipoyllysine + Tetrahydrofolate <=> Dihydrolipoylprotein + 5,10-Methylenetetrahydrofolate + Ammonia (R04125, EC 2.1.2.10). Catalysed by glycine cleavage system T protein (aminomethyltransferase): BES08_04440.
Step 3: Dihydrolipoylprotein <=> Lipoylprotein. Dihydrolipoylprotein + NAD+ <=> Lipoylprotein + NADH + H+ (R03815, EC 1.8.1.4). Catalysed by dihydrolipoyl dehydrogenase: BES08_09070, BES08_03990.
Step 4: From the substrate of step 2: Glycine + Tetrahydrofolate => Ammonia + 5,10-Methylenetetrahydrofolate. Glycine + Tetrahydrofolate + NAD+ <=> 5,10-Methylenetetrahydrofolate + Ammonia + CO2 + NADH + H+ (R01221, EC 1.4.1.27). Catalysed by glycine cleavage system P protein (glycine dehydrogenase) subunit 1: BES08_04430; glycine cleavage system P protein (glycine dehydrogenase) subunit 2: BES08_04425; dihydrolipoyl dehydrogenase: BES08_09070, BES08_03990; glycine cleavage system T protein (aminomethyltransferase): BES08_04440; glycine cleavage system H protein: BES08_04435.

## Further reactions
Links Enzyme N6-(dihydrolipoyl)lysine + 2-Methylpropanoyl-CoA and [Dihydrolipoyllysine-residue (2-methylpropanoyl)transferase] S-(2-methylpropanoyl)dihydrolipoyllysine. 2-Methylpropanoyl-CoA + Enzyme N6-(dihydrolipoyl)lysine <=> CoA + [Dihydrolipoyllysine-residue (2-methylpropanoyl)transferase] S-(2-methylpropanoyl)dihydrolipoyllysine (R02662, EC 2.3.1.168). Catalysed by 2-oxoisovalerate dehydrogenase E2 component (dihydrolipoyl transacylase): BES08_02600.
Links Enzyme N6-(dihydrolipoyl)lysine + (S)-2-Methylbutanoyl-CoA and [Dihydrolipoyllysine-residue (2-methylpropanoyl)transferase] S-(2-methylbutanoyl)dihydrolipoyllysine. (S)-2-Methylbutanoyl-CoA + Enzyme N6-(dihydrolipoyl)lysine <=> CoA + [Dihydrolipoyllysine-residue (2-methylpropanoyl)transferase] S-(2-methylbutanoyl)dihydrolipoyllysine (R03174, EC 2.3.1.168). Catalysed by 2-oxoisovalerate dehydrogenase E2 component (dihydrolipoyl transacylase): BES08_02600.
Links Enzyme N6-(dihydrolipoyl)lysine + 3-Methylbutanoyl-CoA and [Dihydrolipoyllysine-residue (2-methylpropanoyl)transferase] S-(3-methylbutanoyl)dihydrolipoyllysine. 3-Methylbutanoyl-CoA + Enzyme N6-(dihydrolipoyl)lysine <=> CoA + [Dihydrolipoyllysine-residue (2-methylpropanoyl)transferase] S-(3-methylbutanoyl)dihydrolipoyllysine (R04097, EC 2.3.1.168). Catalysed by 2-oxoisovalerate dehydrogenase E2 component (dihydrolipoyl transacylase): BES08_02600.
2-Oxoglutarate + Thiamin diphosphate => 3-Carboxy-1-hydroxypropyl-ThPP. 2-Oxoglutarate + Thiamin diphosphate <=> 3-Carboxy-1-hydroxypropyl-ThPP + CO2 (R00621, EC 1.2.4.2). Catalysed by 2-oxoglutarate dehydrogenase E1 component: BES08_09060.
3-Carboxy-1-hydroxypropyl-ThPP + Enzyme N6-(lipoyl)lysine <=> [Dihydrolipoyllysine-residue succinyltransferase] S-succinyldihydrolipoyllysine + Thiamin diphosphate (R03316, EC 1.2.4.2). Catalysed by 2-oxoglutarate dehydrogenase E1 component: BES08_09060.
Links Thiamin diphosphate + 3-Methyl-2-oxobutanoic acid and 2-Methyl-1-hydroxypropyl-ThPP. 3-Methyl-2-oxobutanoic acid + Thiamin diphosphate <=> 2-Methyl-1-hydroxypropyl-ThPP + CO2 (R07599, EC 1.2.4.4). Catalysed by 2-oxoisovalerate dehydrogenase E1 component subunit alpha: BES08_02590; 2-oxoisovalerate dehydrogenase E1 component subunit beta: BES08_02595.
Links 2-Methyl-1-hydroxypropyl-ThPP + Enzyme N6-(lipoyl)lysine and Thiamin diphosphate + [Dihydrolipoyllysine-residue (2-methylpropanoyl)transferase] S-(2-methylpropanoyl)dihydrolipoyllysine. 2-Methyl-1-hydroxypropyl-ThPP + Enzyme N6-(lipoyl)lysine <=> [Dihydrolipoyllysine-residue (2-methylpropanoyl)transferase] S-(2-methylpropanoyl)dihydrolipoyllysine + Thiamin diphosphate (R07600, EC 1.2.4.4). Catalysed by 2-oxoisovalerate dehydrogenase E1 component subunit alpha: BES08_02590; 2-oxoisovalerate dehydrogenase E1 component subunit beta: BES08_02595.
Links Thiamin diphosphate + 4-Methyl-2-oxopentanoate and 3-Methyl-1-hydroxybutyl-ThPP. 4-Methyl-2-oxopentanoate + Thiamin diphosphate <=> 3-Methyl-1-hydroxybutyl-ThPP + CO2 (R07601, EC 1.2.4.4). Catalysed by 2-oxoisovalerate dehydrogenase E1 component subunit alpha: BES08_02590; 2-oxoisovalerate dehydrogenase E1 component subunit beta: BES08_02595.
Links 3-Methyl-1-hydroxybutyl-ThPP + Enzyme N6-(lipoyl)lysine and Thiamin diphosphate + [Dihydrolipoyllysine-residue (2-methylpropanoyl)transferase] S-(3-methylbutanoyl)dihydrolipoyllysine. 3-Methyl-1-hydroxybutyl-ThPP + Enzyme N6-(lipoyl)lysine <=> [Dihydrolipoyllysine-residue (2-methylpropanoyl)transferase] S-(3-methylbutanoyl)dihydrolipoyllysine + Thiamin diphosphate (R07602, EC 1.2.4.4). Catalysed by 2-oxoisovalerate dehydrogenase E1 component subunit alpha: BES08_02590; 2-oxoisovalerate dehydrogenase E1 component subunit beta: BES08_02595.
Links Thiamin diphosphate + (S)-3-Methyl-2-oxopentanoic acid and 2-Methyl-1-hydroxybutyl-ThPP. (S)-3-Methyl-2-oxopentanoic acid + Thiamin diphosphate <=> 2-Methyl-1-hydroxybutyl-ThPP + CO2 (R07603, EC 1.2.4.4). Catalysed by 2-oxoisovalerate dehydrogenase E1 component subunit alpha: BES08_02590; 2-oxoisovalerate dehydrogenase E1 component subunit beta: BES08_02595.
Links 2-Methyl-1-hydroxybutyl-ThPP + Enzyme N6-(lipoyl)lysine and Thiamin diphosphate + [Dihydrolipoyllysine-residue (2-methylpropanoyl)transferase] S-(2-methylbutanoyl)dihydrolipoyllysine. 2-Methyl-1-hydroxybutyl-ThPP + Enzyme N6-(lipoyl)lysine <=> [Dihydrolipoyllysine-residue (2-methylpropanoyl)transferase] S-(2-methylbutanoyl)dihydrolipoyllysine + Thiamin diphosphate (R07604, EC 1.2.4.4). Catalysed by 2-oxoisovalerate dehydrogenase E1 component subunit alpha: BES08_02590; 2-oxoisovalerate dehydrogenase E1 component subunit beta: BES08_02595.
[Dihydrolipoyllysine-residue succinyltransferase] S-glutaryldihydrolipoyllysine => Enzyme N6-(dihydrolipoyl)lysine + Glutaryl-CoA. Glutaryl-CoA + Enzyme N6-(dihydrolipoyl)lysine <=> CoA + [Dihydrolipoyllysine-residue succinyltransferase] S-glutaryldihydrolipoyllysine (R02571, EC 2.3.1.61). Catalysed by 2-oxoglutarate dehydrogenase E2 component (dihydrolipoamide succinyltransferase): BES08_09065.
[Dihydrolipoyllysine-residue succinyltransferase] S-succinyldihydrolipoyllysine => Succinyl-CoA + Enzyme N6-(dihydrolipoyl)lysine. Succinyl-CoA + Enzyme N6-(dihydrolipoyl)lysine <=> CoA + [Dihydrolipoyllysine-residue succinyltransferase] S-succinyldihydrolipoyllysine (R02570, EC 2.3.1.61). Catalysed by 2-oxoglutarate dehydrogenase E2 component (dihydrolipoamide succinyltransferase): BES08_09065.

This pathway is Lipoic acid metabolism - Novosphingobium resinovorum.
KEGG pathway nre00785
Class: Metabolism > Metabolism of cofactors and vitamins

## Modules complete in this genome
Glycine cleavage system (M00621)
Pyruvate oxidation, pyruvate => acetyl-CoA (M00307)
Lipoic acid biosynthesis, plants and bacteria, octanoyl-ACP => dihydrolipoyl-E2/H (M00881)
